Photobacterium_phosphoreum_S17_bc13_testmultiplegenomes (TheMEMOLab/SalmonMicrobialGenomeAtlas_SMGA): Amino sugar and nucleotide sugar metabolism
Organism: Photobacterium phosphoreum
17 reactions and 19 genes.
The model file names no subsystems; reactions are grouped by the subsystem or pathway that their identifiers have in BiGG, VMH, KEGG or MetaCyc, so a group may be only a fragment of its pathway.

reaction | equation | compartment | EC | gene rule | PMID
chitobiose N acetylglucosaminohydrolase | H2O + N,N'-diacetylchitobiose -> 2 N-Acetyl-D-glucosamine | cytosol | 3.2.1.52 | Photobacterium_phosphoreum_S17_bc13__testmultiplegenomes.RAST.CDS.2903 or Photobacterium_phosphoreum_S17_bc13__testmultiplegenomes.RAST.CDS.2453 or Photobacterium_phosphoreum_S17_bc13__testmultiplegenomes.RAST.CDS.3792 or Photobacterium_phosphoreum_S17_bc13__testmultiplegenomes.RAST.CDS.2904 | -
ATP N acetyl D glucosamine 6 phosphotransferase | ATP + N-Acetyl-D-glucosamine -> H+ + ADP + N-Acetyl-D-glucosamine 6-phosphate | cytosol | 2.7.1.59 | Photobacterium_phosphoreum_S17_bc13__testmultiplegenomes.RAST.CDS.634 | -
N Acetyl D glucosamine 6 phosphate amidohydrolase | H2O + N-Acetyl-D-glucosamine 6-phosphate <-> Acetate + D-Glucosamine 6-phosphate | cytosol | 3.5.1.25 | Photobacterium_phosphoreum_S17_bc13__testmultiplegenomes.RAST.CDS.3785 or Photobacterium_phosphoreum_S17_bc13__testmultiplegenomes.RAST.CDS.3378 | -
D glucosamine 6 phosphate aminohydrolase ketol isomerizing | H2O + D-Glucosamine 6-phosphate -> Ammonium + D-Fructose 6-phosphate | cytosol | 3.5.99.6 | Photobacterium_phosphoreum_S17_bc13__testmultiplegenomes.RAST.CDS.2901 | -
D Glucosamine 1 phosphate 1 6 phosphomutase | D-Glucosamine 1-phosphate <-> D-Glucosamine 6-phosphate | cytosol | 5.4.2.10 | Photobacterium_phosphoreum_S17_bc13__testmultiplegenomes.RAST.CDS.2535 | -
N Acetyl D glucosamine 6 phosphate 2 epimerase | N-Acetyl-D-glucosamine 6-phosphate <-> N-Acetyl-D-mannosamine 6-phosphate | cytosol | 5.1.3.9 | Photobacterium_phosphoreum_S17_bc13__testmultiplegenomes.RAST.CDS.3387 | -
N acetylmuramate 6 phosphate hydro lyase N acetyl D glucosamine 6 phosphate forming | H2O + N-acetylmuramate 6-phosphate <-> H+ + D-Lactate + N-Acetyl-D-glucosamine 6-phosphate | cytosol | 4.2.1.126 | Photobacterium_phosphoreum_S17_bc13__testmultiplegenomes.RAST.CDS.3444 | -
N Acetylneuraminate pyruvate lyase N acetyl D mannosamine forming | N-Acetylneuraminate <-> Pyruvate + N-Acetyl-D-mannosamine | cytosol | 2.7.1.59, 4.1.3.3, 4.2.1.66 | Photobacterium_phosphoreum_S17_bc13__testmultiplegenomes.RAST.CDS.3385 | -
ATP N acyl D mannosamine 6 phosphotransferase | ATP + N-Acetyl-D-mannosamine -> H+ + ADP + N-Acetyl-D-mannosamine 6-phosphate | cytosol | 2.7.1.60 | Photobacterium_phosphoreum_S17_bc13__testmultiplegenomes.RAST.CDS.3388 | -
UDP N acetylmuramate NADP plus oxidoreductase | NADP+ + UDP-N-acetylmuramate <-> H+ + NADPH + UDP-N-acetyl-3-O-(1-carboxyvinyl)-D-glucosamine | cytosol | 1.1.1.158, 1.3.1.98 | Photobacterium_phosphoreum_S17_bc13__testmultiplegenomes.RAST.CDS.2173 | -
Acetyl CoA D glucosamine 1 phosphate N acetyltransferase | Acetyl-CoA + D-Glucosamine 1-phosphate -> H+ + CoA + N-Acetyl-D-glucosamine 1-phosphate | cytosol | 2.3.1.157 | Photobacterium_phosphoreum_S17_bc13__testmultiplegenomes.RAST.CDS.2046 and Photobacterium_phosphoreum_S17_bc13__testmultiplegenomes.RAST.CDS.2046 | -
UTP N acetyl alpha D glucosamine 1 phosphate uridylyltransferase | UTP + N-Acetyl-D-glucosamine 1-phosphate -> Diphosphate + UDP-N-acetyl-D-glucosamine | cytosol | 2.7.7.23 | Photobacterium_phosphoreum_S17_bc13__testmultiplegenomes.RAST.CDS.2046 and Photobacterium_phosphoreum_S17_bc13__testmultiplegenomes.RAST.CDS.2046 | -
UDP N acetyl D glucosamine 2 epimerase | H2O + UDP-N-acetyl-D-glucosamine -> UDP + N-Acetyl-D-mannosamine | cytosol | 3.2.1.183, 5.1.3.14 | Photobacterium_phosphoreum_S17_bc13__testmultiplegenomes.RAST.CDS.1267 | -
UDP N acetyl D glucosamine 4 epimerase | UDP-N-acetyl-D-glucosamine <-> UDP-N-acetyl-D-galactosamine | cytosol | 5.1.3.2, 5.1.3.7 | Photobacterium_phosphoreum_S17_bc13__testmultiplegenomes.RAST.CDS.1265 | -
UDP N acetyl D glucosamine 2 epimerase | UDP-N-acetyl-D-glucosamine <-> UDP-N-acetyl-D-mannosamine | cytosol | 5.1.3.14 | Photobacterium_phosphoreum_S17_bc13__testmultiplegenomes.RAST.CDS.1267 | -
UDP N acetyl D glucosamine NAD plus 6 oxidoreductase | H2O + 2 NAD+ + UDP-N-acetyl-D-glucosamine <-> 3 H+ + 2 NADH + udpagaurnt | cytosol | 1.1.1.136 | Photobacterium_phosphoreum_S17_bc13__testmultiplegenomes.RAST.CDS.1266 | -
Phosphoenolpyruvate UDP N acetyl D glucosamine 1 carboxyvinyl transferase | Phosphoenolpyruvate + UDP-N-acetyl-D-glucosamine -> Phosphate + UDP-N-acetyl-3-O-(1-carboxyvinyl)-D-glucosamine | cytosol | 2.5.1.7 | Photobacterium_phosphoreum_S17_bc13__testmultiplegenomes.RAST.CDS.1687 | -